# RNA processing > organelle machinery > RNA modification > C-to-U RNA editing > PPR-type RNA editing factor activities > RNA editing factor (ECD1)

Organism: Populus trichocarpa
Source: MapMan bin assignment (PLAZA 5.0)

Genes assigned to this bin (1):
- LOC7475603 (pentatricopeptide repeat-containing protein At3g49170, chloroplastic)

Identifier: 16.11.3.3.4.55
Parent bin: RNA processing > organelle machinery > RNA modification > C-to-U RNA editing > PPR-type RNA editing factor activities
